Glutathione metabolism in Catellatospora bangladeshensis

Class: Sulfur metabolism. Proteins placed by automatic annotation (unreviewed entries).

Member: gamma-glutamyltransferase (EC 2.3.2.2); glutathione gamma-glutamate hydrolase (EC 3.4.19.13). Genes: ggt (Cba03nite_67870, A0A8J3NMW0)
  an N-terminal (5-L-glutamyl)-[peptide] + an alpha-amino acid = 5-L-glutamyl amino acid + an N-terminal L-alpha-aminoacyl-[peptide] [RHEA:23904]
  an S-substituted glutathione + H2O = an S-substituted L-cysteinylglycine + L-glutamate [RHEA:59468]
  glutathione + H2O = L-cysteinylglycine + L-glutamate [RHEA:28807]
